Acetyl-CoA biosynthesis in Spiroplasma clarkii

Class: Metabolic intermediate biosynthesis. Proteins placed by automatic annotation (unreviewed entries).

Sub-pathway: acetyl-CoA from acetate
Step 1 of 2: acetate kinase (EC 2.7.2.1). Genes: ackA (SCLAR_v1c02420, A0A2K8KH60)
  acetate + ATP = acetyl phosphate + ADP [RHEA:11352]
